Betaine biosynthesis via choline pathway in Salarias fasciatus

Class: Amine and polyamine biosynthesis. Proteins placed by automatic annotation (unreviewed entries).

Sub-pathway: betaine aldehyde from choline (cytochrome c reductase route)
Step 1 of 1: choline dehydrogenase (EC 1.1.99.1). Genes: chdh (A0A672GNK0)
  choline + A = betaine aldehyde + AH2 [RHEA:17433]
